# Degradation of flavonoids - Streptomyces luomodiensis
KEGG pathway sluo00946
Organism: Streptomyces luomodiensis (Prokaryotes > Bacteria > Actinomycetota > Streptomyces)
The steps and any description are KEGG's general ones. This genome's genes are matched to them by orthology.
Class: Metabolism > Biosynthesis of other secondary metabolites

Flavonoids are polyphenolic compounds with the C6-C3-C6 skeleton structure. Natural flavonoids, including their O-glycoside and C-glycoside forms, are synthesized as plant secondary metabolites and thus ubiquitously found in foods of plant origin. Because of the potential health benefits of dietary flavonoids, there has been much interest in characterizing the involvement of gut microbiome and identifying key metabolites and their interactions. For example, equol metabolized from soy products is known to have estrogenic activity.

## Reactions
Daidzin => Daidzein. Daidzin + H2O <=> Daidzein + beta-D-Glucose (R13051, EC 3.2.1.21). Catalysed by beta-glucosidase: PS467_02105, bglX (PS467_04225), PS467_13830, PS467_29590, PS467_40525; beta-glucosidase: PS467_08040, PS467_16070.
Genistin => Genistein. Genistin + H2O <=> Genistein + beta-D-Glucose (R13052, EC 3.2.1.21). Catalysed by beta-glucosidase: PS467_02105, bglX, PS467_13830, PS467_29590, PS467_40525; beta-glucosidase: PS467_08040, PS467_16070.
Rutin => Isoquercitrin. Rutin + H2O <=> Isoquercitrin + beta-L-Rhamnose (R13063, EC 3.2.1.40). Catalysed by alpha-L-rhamnosidase: PS467_02650.
Isoquercitrin => Quercetin. Isoquercitrin + H2O <=> Quercetin + beta-D-Glucose (R13065, EC 3.2.1.21). Catalysed by beta-glucosidase: PS467_02105, bglX, PS467_13830, PS467_29590, PS467_40525; beta-glucosidase: PS467_08040, PS467_16070.
Naringin => Naringenin 7-O-beta-D-glucoside. Naringin + H2O <=> Naringenin 7-O-beta-D-glucoside + beta-L-Rhamnose (R13064, EC 3.2.1.40). Catalysed by alpha-L-rhamnosidase: PS467_02650.
Naringenin 7-O-beta-D-glucoside => Naringenin. Naringenin 7-O-beta-D-glucoside + H2O <=> Naringenin + beta-D-Glucose (R13081, EC 3.2.1.21). Catalysed by beta-glucosidase: PS467_02105, bglX, PS467_13830, PS467_29590, PS467_40525; beta-glucosidase: PS467_08040, PS467_16070.
